Organism: Brachybacterium nesterenkovii. Proteins placed by automatic annotation (unreviewed entries).

Member: glycine hydroxymethyltransferase (EC 2.1.2.1). Genes: glyA (FM110_12850, A0A1X6X8L5)
  (6R)-5,10-methylene-5,6,7,8-tetrahydrofolate + glycine + H2O = (6S)-5,6,7,8-tetrahydrofolate + L-serine [RHEA:15481]
Member: formate--tetrahydrofolate ligase (EC 6.3.4.3). Genes: fhs (FM110_00035, A0A1X6WSK3)
  (6S)-5,6,7,8-tetrahydrofolate + formate + ATP = (6R)-10-formyltetrahydrofolate + ADP + phosphate [RHEA:20221]
Member: methenyltetrahydrofolate cyclohydrolase (EC 3.5.4.9); methylenetetrahydrofolate dehydrogenase (NADP(+)) (EC 1.5.1.5). Genes: folD (FM110_12845, A0A1X6XAB1)
  (6R)-5,10-methenyltetrahydrofolate + H2O = (6R)-10-formyltetrahydrofolate + H(+) [RHEA:23700]
  (6R)-5,10-methylene-5,6,7,8-tetrahydrofolate + NADP(+) = (6R)-5,10-methenyltetrahydrofolate + NADPH [RHEA:22812]
Other members. Genes: FM110_09300 (A0A1X6X2Y8)

Pathway: tetrahydrofolate interconversion (one-carbon metabolism) in Brachybacterium nesterenkovii.
